MapMan bin: Protein translocation > chloroplast > thylakoid membrane SRP insertion system > SRP43-SRP54 transit complex
Species: Lonicera japonica
Database: MapMan bin assignment (PLAZA 5.0)
Identifier: 23.1.7.3
Parent bin: Protein translocation > chloroplast > thylakoid membrane SRP insertion system
Child terms with annotated genes: Protein translocation > chloroplast > thylakoid membrane SRP insertion system > SRP43-SRP54 transit complex > component cpSRP43 (1); Protein translocation > chloroplast > thylakoid membrane SRP insertion system > SRP43-SRP54 transit complex > component cpSRP54 (2)

Protein translocation > chloroplast > thylakoid membrane SRP insertion system > SRP43-SRP54 transit complex > component cpSRP43 (1):
- Lj5A174T74

Protein translocation > chloroplast > thylakoid membrane SRP insertion system > SRP43-SRP54 transit complex > component cpSRP54 (2):
- Lj2A139G33
- Lj3A996T80
